Reactions with no subsystem in Pseudomonas sabulinigri JCM 14963
Subsystem of EMBL GEMs Pseudomonas sabulinigri JCM 14963, a genome-scale metabolic model of Pseudomonas sabulinigri JCM 14963. It holds 20 reactions and 15 genes.

1. L-alanine dehydrogenase, EC 1.4.1.1
   H+ + NADH + Ammonium + Pyruvate -> L-Alanine + H2O + NAD+  (cytosol)
   Genes: WP_092285993.1

2. Biomass reaction
   0.000215957 10-Formyltetrahydrofolate + 0.497466 L-Alanine + 0.000215957 S-Adenosyl-L-methionine + 0.286451 L-Arginine + 0.233442 L-Asparagine + 0.233442 L-Aspartate + 52.4155 ATP + 0.00504062 Calcium + 0.00504062 Chloride + 0.000557809 CoA + 9.68419e-05 Co2+ + 0.129292 CTP + 0.000686609 Cu2+ + 0.0886878 L-Cysteine + 0.0253397 DATP + 0.0261638 DCTP + 0.0261638 DGTP + 0.0253397 DTTP + 0.000215957 FAD + 0.00650293 Fe2+ + 0.00756142 Fe3+ + 0.254849 L-Glutamine + 0.254849 L-Glutamate + 0.59329 Glycine + 0.208303 GTP + 47.0666 H2O + 0.0917461 L-Histidine + 0.281354 L-Isoleucine + 0.189029 Potassium + 0.436303 L-Leucine + 0.332324 L-Lysine + 0.148832 L-Methionine + 0.00840103 Magnesium + 0.000215957 5,10-Methylenetetrahydrofolate + 0.000669178 Mn2+ + 9.68419e-05 Menaquinol 8 + 0.00177318 NAD+ + 0.000432883 NADP+ + 0.179414 L-Phenylalanine + 0.214074 L-Proline + 0.000215957 Pyridoxal 5'-phosphate + 0.000215957 Riboflavin + 0.208977 L-Serine + 0.004201 Sulfate + 0.000215957 5,6,7,8-Tetrahydrofolate + 0.000215957 Thiamine diphosphate + 0.245675 L-Threonine + 0.0550478 L-Tryptophan + 0.133541 L-Tyrosine + 0.0968419 Undecaprenyl-diphospho-N-acetylmuramoyl-(N-acetylglucosamine)-L-ala-D-glu-meso-2,6-diaminopimeloyl-D-ala-D-ala + 0.139553 UTP + 0.409798 L-Valine + 0.000330231 Zinc -> 52.2462 ADP + 52.2462 H+ + 52.242 Phosphate + 0.749462 Diphosphate  (cytosol)

3. Alcohol dehydrogenase (propanol), EC 1.1.1.202
   NAD+ + 1-Propanol <-> H+ + NADH + Propanal  (cytosol)
   Genes: WP_092287336.1 or WP_092288266.1

4. Alcohol dehydrogenase (butanol) NADP depnedent, EC 1.1.1, 1.1.1.-, 1.1.1.1
   NADP+ + Butanol -> Butanal + H+ + NADPH  (cytosol)

5. Arsenate reductase (thioredoxin), EC 1.20.4.4
   Arsenate + Reduced thioredoxin -> Arsenite + H2O + Oxidized thioredoxin  (cytosol)
   Genes: WP_092286984.1

6. CYSS2, EC 2.5.1.47
   O-Acetyl-L-serine + Thiosulfate -> Acetate + S-Sulfo-L-cysteine  (cytosol)
   Genes: WP_092288013.1

7. 3 hydroxyacyl CoA dehydratase  3 hydroxydodecanoyl CoA
   (S)-3-Hydroxydodecanoyl-CoA <-> H2O + Trans Dodec 2 enoyl CoA  (cytosol)
   Genes: WP_092287630.1 or WP_092287995.1

8. NAD(P)H-flavin oxidoreductase, EC 1.5.1.39
   Reduced FMN + NADP+ -> FMN + H+ + NADPH  (cytosol)
   Genes: WP_092288471.1

9. Glutaredoxin reductase, EC 1.8.4.2
   Glutaredoxin (oxidized) + 2 Reduced glutathione -> Glutaredoxin (reduced) + Oxidized glutathione  (cytosol)
   Genes: WP_092282999.1 or WP_092286265.1

10. Carboxylic acid dissociation
   H+ + Bicarbonate <-> Carbonic acid  (cytosol)

11. 3 hydroxyacyl CoA dehydrogenase  acetoacetyl CoA
   Acetoacetyl-CoA + H+ + NADH <-> NAD+ + S 3 Hydroxybutyryl CoA  (cytosol)
   Genes: WP_092287663.1

12. 3 hydroxyacyl CoA dehydratase  3 hydroxybutanoyl CoA
   S 3 Hydroxybutyryl CoA <-> Crotonoyl-CoA + H2O  (cytosol)
   Genes: WP_092287630.1 or WP_092287995.1

13. Acetohydroxy acid isomeroreductase, EC 1.1.1.86
   (S)-2-Acetolactate + H+ + NADPH -> (R)-2,3-Dihydroxy-3-methylbutanoate + NADP+  (cytosol)
   Genes: WP_092284275.1

14. 3-ketoacyl-CoA thiolase, EC 2.3.1.9
   3-Oxohexanoyl-CoA + CoA -> Acetyl-CoA + Butanoyl-CoA  (cytosol)
   Genes: WP_092284507.1 or WP_092285688.1 or WP_092287664.1

15. Hydroxymethylglutaryl CoA synthase (ir), EC 2.3.3.10
   Acetoacetyl-CoA + Acetyl-CoA + H2O -> CoA + H+ + Hydroxymethylglutaryl CoA  (cytosol)

16. 3-ketoacyl-CoA thiolase, EC 2.3.1.9
   3-Oxooctanoyl-CoA + CoA -> Acetyl-CoA + Hexanoyl-CoA (n-C6:0CoA)  (cytosol)
   Genes: WP_092284507.1 or WP_092287664.1

17. 3-ketoacyl-CoA thiolase, EC 2.3.1.9
   3-Oxodecanoyl-CoA + CoA -> Acetyl-CoA + Octanoyl-CoA (n-C8:0CoA)  (cytosol)
   Genes: WP_092284507.1 or WP_092287664.1

18. 3-ketoacyl-CoA thiolase, EC 2.3.1.9
   3-Oxododecanoyl-CoA + CoA -> Acetyl-CoA + Decanoyl-CoA (n-C10:0CoA)  (cytosol)
   Genes: WP_092284507.1 or WP_092287664.1

19. 3-ketoacyl-CoA thiolase, EC 2.3.1.9
   3-Oxotetradecanoyl-CoA + CoA -> Acetyl-CoA + Dodecanoyl-CoA (n-C12:0CoA)  (cytosol)
   Genes: WP_092284507.1 or WP_092287664.1

20. 3-ketoacyl-CoA thiolase, EC 2.3.1.9
   3-Oxohexadecanoyl-CoA + CoA -> Acetyl-CoA + Tetradecanoyl-CoA (n-C14:0CoA)  (cytosol)
   Genes: WP_092284507.1 or WP_092287664.1